One subsystem of EMBL GEMs Halobacillus mangrovi KTB 131, a genome-scale metabolic model of Halobacillus mangrovi KTB 131: 116 reactions and 44 genes.
The model file names no subsystems; reactions are grouped by the subsystem or pathway that their identifiers have in BiGG, VMH, KEGG or MetaCyc, so a group may be only a fragment of its pathway.

1. 2-Acyl-sn-glycero-3-phosphatidate (n-C12:0) transporter via facilitated diffusion (periplasm)
   2-dodecanoyl-sn-glycerol 3-phosphate [periplasm] → 2-dodecanoyl-sn-glycerol 3-phosphate [cytosol]

2. 2-Acyl-sn-glycero-3-phosphatidate (n-C14:0) transporter via facilitated diffusion (periplasm)
   2-tetradecanoyl-sn-glycerol 3-phosphate [periplasm] → 2-tetradecanoyl-sn-glycerol 3-phosphate [cytosol]

3. 2-Acyl-sn-glycero-3-phosphatidate (n-C16:0) transporter via facilitated diffusion (periplasm)
   2-hexadecanoyl-sn-glycerol 3-phosphate [periplasm] → 2-hexadecanoyl-sn-glycerol 3-phosphate [cytosol]

4. 2-Acyl-sn-glycero-3-phosphatidate (n-C16:1) transporter via facilitated diffusion (periplasm)
   2-hexadec-9-enoyl-sn-glycerol 3-phosphate [periplasm] → 2-hexadec-9-enoyl-sn-glycerol 3-phosphate [cytosol]

5. 2-Acyl-sn-glycero-3-phosphatidate (n-C18:1) transporter via facilitated diffusion (periplasm)
   2-octadec-11-enoyl-sn-glycerol 3-phosphate [periplasm] → 2-octadec-11-enoyl-sn-glycerol 3-phosphate [cytosol]

6. 2-Acyl-sn-glycero-3-phosphoethanolamine (n-C12:0) transporter via facilitated diffusion (periplasm)
   2-Acyl-sn-glycero-3-phosphoethanolamine (n-C12:0) [periplasm] → 2-Acyl-sn-glycero-3-phosphoethanolamine (n-C12:0) [cytosol]

7. 2-Acyl-sn-glycero-3-phosphoethanolamine (n-C14:0) transporter via facilitated diffusion (periplasm)
   2-Acyl-sn-glycero-3-phosphoethanolamine (n-C14:0) [periplasm] → 2-Acyl-sn-glycero-3-phosphoethanolamine (n-C14:0) [cytosol]

8. 2-Acyl-sn-glycero-3-phosphoethanolamine (n-C14:1) transporter via facilitated diffusion (periplasm)
   2-Acyl-sn-glycero-3-phosphoethanolamine (n-C14:1) [periplasm] → 2-Acyl-sn-glycero-3-phosphoethanolamine (n-C14:1) [cytosol]

9. 2-Acyl-sn-glycero-3-phosphoethanolamine (n-C16:0) transporter via facilitated diffusion (periplasm)
   2-Acyl-sn-glycero-3-phosphoethanolamine (n-C16:0) [periplasm] → 2-Acyl-sn-glycero-3-phosphoethanolamine (n-C16:0) [cytosol]

10. 2-Acyl-sn-glycero-3-phosphoethanolamine (n-C16:1) transporter via facilitated diffusion (periplasm)
   2-Acyl-sn-glycero-3-phosphoethanolamine (n-C16:1) [periplasm] → 2-Acyl-sn-glycero-3-phosphoethanolamine (n-C16:1) [cytosol]

11. 2-Acyl-sn-glycero-3-phosphoethanolamine (n-C18:0) transporter via facilitated diffusion (periplasm)
   2-Acyl-sn-glycero-3-phosphoethanolamine (n-C18:0) [periplasm] → 2-Acyl-sn-glycero-3-phosphoethanolamine (n-C18:0) [cytosol]

12. 2-Acyl-sn-glycero-3-phosphoethanolamine (n-C18:1) transporter via facilitated diffusion (periplasm)
   2-Acyl-sn-glycero-3-phosphoethanolamine (n-C18:1) [periplasm] → 2-Acyl-sn-glycero-3-phosphoethanolamine (n-C18:1) [cytosol]

13. 2-Acyl-sn-glycero-3-phosphoglycerol (n-C12:0) transporter via facilitated diffusion (periplasm)
   2-Acyl-sn-glycero-3-phosphoglycerol (n-C12:0) [periplasm] → 2-Acyl-sn-glycero-3-phosphoglycerol (n-C12:0) [cytosol]

14. 2-Acyl-sn-glycero-3-phosphoglycerol (n-C14:1) transporter via facilitated diffusion (periplasm)
   2-Acyl-sn-glycero-3-phosphoglycerol (n-C14:1) [periplasm] → 2-Acyl-sn-glycero-3-phosphoglycerol (n-C14:1) [cytosol]

15. 2-Acyl-sn-glycero-3-phosphoglycerol (n-C16:0) transporter via facilitated diffusion (periplasm)
   2-Acyl-sn-glycero-3-phosphoglycerol (n-C16:0) [periplasm] → 2-Acyl-sn-glycero-3-phosphoglycerol (n-C16:0) [cytosol]

16. 2-Acyl-sn-glycero-3-phosphoglycerol (n-C16:1) transporter via facilitated diffusion (periplasm)
   2-Acyl-sn-glycero-3-phosphoglycerol (n-C16:1) [periplasm] → 2-Acyl-sn-glycero-3-phosphoglycerol (n-C16:1) [cytosol]

17. 2-Acyl-sn-glycero-3-phosphoglycerol (n-C18:0) transporter via facilitated diffusion (periplasm)
   2-Acyl-sn-glycero-3-phosphoglycerol (n-C18:0) [periplasm] → 2-Acyl-sn-glycero-3-phosphoglycerol (n-C18:0) [cytosol]

18. 2-Acyl-sn-glycero-3-phosphoglycerol (n-C18:1) transporter via facilitated diffusion (periplasm)
   2-Acyl-sn-glycero-3-phosphoglycerol (n-C18:1) [periplasm] → 2-Acyl-sn-glycero-3-phosphoglycerol (n-C18:1) [cytosol]

19. 2DHGLCNkt tpp
   H+ [periplasm] + 2-Dehydro-D-gluconate [periplasm] → H+ [cytosol] + 2-Dehydro-D-gluconate [cytosol]

20. H+/Isovalerate symport (periplasm)
   H+ [periplasm] + 3-Methylbutanoic acid [periplasm] → H+ [cytosol] + 3-Methylbutanoic acid [cytosol]
   Genes: WP_085028412.1

21. Na+/Isovalerate symport (periplasm)
   Sodium [periplasm] + 3-Methylbutanoic acid [periplasm] → Sodium [cytosol] + 3-Methylbutanoic acid [cytosol]
   Genes: WP_085028412.1

22. 4-hydroxybenzoaldehyde transport in via proton symport  (periplasm)
   H+ [periplasm] + 4-Hydroxybenzaldehyde [periplasm] → H+ [cytosol] + 4-Hydroxybenzaldehyde [cytosol]

23. 4 hydroxyphenylacetate transport in via proton symport periplasm
   H+ [periplasm] + 4-Hydroxyphenylacetate [periplasm] → H+ [cytosol] + 4-Hydroxyphenylacetate [cytosol]
   Genes: WP_085027299.1 or WP_085027414.1

24. 5-Dehydro-D-gluconate transport via proton symport, reversible (periplasm)
   5-Dehydro-D-gluconate [periplasm] + H+ [periplasm] ⇌ 5-Dehydro-D-gluconate [cytosol] + H+ [cytosol]

25. Acetoacetate transport via proton symport  (periplasm)
   Acetoacetate [periplasm] + H+ [periplasm] ⇌ Acetoacetate [cytosol] + H+ [cytosol]
   Genes: WP_085027201.1

26. Acetate reversible transport via proton symport (periplasm)
   Acetate [periplasm] + H+ [periplasm] ⇌ Acetate [cytosol] + H+ [cytosol]
   Genes: WP_085028412.1

27. Na+/Acetate symport (periplasm)
   Acetate [periplasm] + Sodium [periplasm] ⇌ Acetate [cytosol] + Sodium [cytosol]
   Genes: WP_085028412.1

28. Adenosine transport in via proton symport (periplasm)
   Adenosine [periplasm] + H+ [periplasm] ⇌ Adenosine [cytosol] + H+ [cytosol]
   Genes: WP_085030652.1

29. L-aspartate transport in via proton symport (periplasm)
   L-Aspartate [periplasm] + H+ [periplasm] → L-Aspartate [cytosol] + H+ [cytosol]
   Genes: WP_085027581.1 or WP_085030300.1

30. Butanol transport via proton symport (periplasm)
   H+ [periplasm] + Butanol [periplasm] ⇌ H+ [cytosol] + Butanol [cytosol]

31. Butanesulfonate transport via ABC system (periplasm)
   ATP [cytosol] + H2O [cytosol] + Butanesulfonate [periplasm] → ADP [cytosol] + Butanesulfonate [cytosol] + H+ [cytosol] + Phosphate [cytosol]
   Genes: WP_085030741.1 and WP_085030742.1 and WP_085030743.1

32. Butyrate transport via proton symport, reversible (periplasm)
   Butyrate (n-C4:0) [periplasm] + H+ [periplasm] ⇌ Butyrate (n-C4:0) [cytosol] + H+ [cytosol]
   Genes: WP_085027201.1 or WP_085028412.1

33. Butyrate transport via sodium symport (periplasm)
   Butyrate (n-C4:0) [periplasm] + Sodium [periplasm] → Butyrate (n-C4:0) [cytosol] + Sodium [cytosol]
   Genes: WP_085028412.1

34. Catechol transport via diffusion   periplasm
   Catechol [periplasm] ⇌ Catechol [cytosol]

35. L-Cysteinylglycine (Cys-Gly) transport via ABC system (periplasm)
   ATP [cytosol] + H2O [cytosol] + Cys-Gly [periplasm] → ADP [cytosol] + Cys-Gly [cytosol] + H+ [cytosol] + Phosphate [cytosol]

36. CO2 transporter via diffusion (periplasm)
   CO2 [periplasm] ⇌ CO2 [cytosol]
   Genes: none (spontaneous)

37. L-carnitine outward transport (H+ antiport)
   L-Carnitine [periplasm] + H+ [periplasm] ⇌ L-Carnitine [cytosol] + H+ [cytosol]

38. Cytosine transport in via proton symport (periplasm)
   Cytosine [periplasm] + H+ [periplasm] → Cytosine [cytosol] + H+ [cytosol]
   Genes: WP_085027476.1

39. Cytidine transport in via proton symport (periplasm)
   Cytidine [periplasm] + H+ [periplasm] ⇌ Cytidine [cytosol] + H+ [cytosol]
   Genes: WP_085030652.1

40. Deoxyadenosine transport in via proton symport (periplasm)
   Deoxyadenosine [periplasm] + H+ [periplasm] → Deoxyadenosine [cytosol] + H+ [cytosol]
   Genes: WP_085030652.1

41. D-alanine transport in via proton symport (periplasm)
   D-Alanine [periplasm] + H+ [periplasm] → D-Alanine [cytosol] + H+ [cytosol]

42. D-arabinose transport via proton antiport (periplasm)
   H+ [periplasm] + D Arabinose [cytosol] → H+ [cytosol] + D Arabinose [periplasm]
   Genes: WP_085027106.1 or WP_085027355.1

43. Deoxycytidine transport in via proton symport (periplasm)
   Deoxycytidine [periplasm] + H+ [periplasm] → Deoxycytidine [cytosol] + H+ [cytosol]
   Genes: WP_085030652.1

44. Deoxyuridine transport in via proton symport (periplasm)
   Deoxyuridine [periplasm] + H+ [periplasm] → Deoxyuridine [cytosol] + H+ [cytosol]
   Genes: WP_085030652.1

45. Ethanol reversible transport via diffusion (periplasm)
   Ethanol [periplasm] ⇌ Ethanol [cytosol]
   Genes: none (spontaneous)

46. Enterochelin transport (secretion)
   Enterochelin [cytosol] + H+ [periplasm] → H+ [cytosol] + Enterochelin [periplasm]
   Genes: WP_085027568.1

47. D-galacturonate transport via proton symport, reversible (periplasm)
   D-Galacturonate [periplasm] + H+ [periplasm] ⇌ D-Galacturonate [cytosol] + H+ [cytosol]
   Genes: WP_085030542.1

48. D-glucuronate transport via proton symport, reversible (periplasm)
   D-Glucuronate [periplasm] + H+ [periplasm] ⇌ D-Glucuronate [cytosol] + H+ [cytosol]
   Genes: WP_085030542.1 or WP_085031137.1

49. L-glutamate transport via proton symport, reversible (periplasm)
   L-Glutamate [periplasm] + H+ [periplasm] ⇌ L-Glutamate [cytosol] + H+ [cytosol]
   Genes: WP_085027581.1 or WP_085030300.1

50. Glycolate transport via proton symport, reversible (periplasm)
   Glycolate [periplasm] + H+ [periplasm] ⇌ Glycolate [cytosol] + H+ [cytosol]
   Genes: WP_085032065.1

51. Glycerol transport via channel (periplasm)
   Glycerol [cytosol] ⇌ Glycerol [periplasm]
   Genes: none (spontaneous)

52. Glutathione export via ABC system (cytoplasm to periplasm)
   ATP [cytosol] + Reduced glutathione [cytosol] + H2O [cytosol] → ADP [cytosol] + H+ [cytosol] + Phosphate [cytosol] + Reduced glutathione [periplasm]
   Genes: WP_085030638.1

53. Guanine transport in via proton symport (periplasm)
   Guanine [periplasm] + H+ [periplasm] → Guanine [cytosol] + H+ [cytosol]
   Genes: WP_085029982.1

54. H2O transport via diffusion (periplasm)
   H2O [periplasm] ⇌ H2O [cytosol]
   Genes: none (spontaneous)

55. Hydrogen transport diffusion (periplasm)
   H2 [periplasm] ⇌ H2 [cytosol]
   Genes: none (spontaneous)

56. Hexanoate transport via proton symport, reversible (periplasm)
   H+ [periplasm] + Hexanoate (n-C6:0) [periplasm] ⇌ H+ [cytosol] + Hexanoate (n-C6:0) [cytosol]
   Genes: WP_085027201.1

57. L-histidine reversible transport via proton symport (periplasm)
   H+ [periplasm] + L-Histidine [periplasm] ⇌ H+ [cytosol] + L-Histidine [cytosol]
   Genes: WP_085027231.1 or WP_085029096.1

58. Hypoxanthine transport in via proton symport (periplasm)
   H+ [periplasm] + Hypoxanthine [periplasm] → H+ [cytosol] + Hypoxanthine [cytosol]
   Genes: WP_085029982.1

59. L-isoleucine reversible transport via proton symport (periplasm)
   H+ [periplasm] + L-Isoleucine [periplasm] ⇌ H+ [cytosol] + L-Isoleucine [cytosol]

60. 2-O-alpha-mannosyl-D-glycerate transport via PEP:Pyr PTS (periplasm)
   Phosphoenolpyruvate [cytosol] + 2(alpha-D-Mannosyl)-D-glycerate [periplasm] → 2(alpha-D-Mannosyl-6-phosphate)-D-glycerate [cytosol] + Pyruvate [cytosol]

61. Pyruvate reversible transport via proton symport (periplasm)
   H+ [periplasm] + Pyruvate [periplasm] ⇌ H+ [cytosol] + Pyruvate [cytosol]
   Genes: WP_085028412.1

62. Methanol reversible transport via diffusion (periplasm)
   Methanol [periplasm] ⇌ Methanol [cytosol]
   Genes: none (spontaneous)

63. Methanesulfonate transport via ABC system (periplasm)
   ATP [cytosol] + H2O [cytosol] + Methanesulfonate [periplasm] → ADP [cytosol] + H+ [cytosol] + Methanesulfonate [cytosol] + Phosphate [cytosol]
   Genes: WP_085030741.1 and WP_085030742.1 and WP_085030743.1

64. Oxalate:Formate antiporter (periplasm)
   Formate [cytosol] + Oxalate [periplasm] ⇌ Oxalate [cytosol] + Formate [periplasm]
   Genes: WP_085031925.1

65. Phosphatidate transport via ABC system (n-C12:0, periplasm)
   ATP [cytosol] + H2O [cytosol] + 1,2-didodecanoyl-sn-glycerol 3-phosphate [cytosol] → ADP [cytosol] + H+ [cytosol] + Phosphate [cytosol] + 1,2-didodecanoyl-sn-glycerol 3-phosphate [periplasm]
   Genes: WP_085027755.1 or WP_085030716.1

66. Phosphatidate transport via ABC system (n-C14:0, periplasm)
   ATP [cytosol] + H2O [cytosol] + 1,2-ditetradecanoyl-sn-glycerol 3-phosphate [cytosol] → ADP [cytosol] + H+ [cytosol] + Phosphate [cytosol] + 1,2-ditetradecanoyl-sn-glycerol 3-phosphate [periplasm]
   Genes: WP_085027755.1 or WP_085030716.1

67. Phosphatidate transport via ABC system (n-C16:0, periplasm)
   ATP [cytosol] + H2O [cytosol] + 1,2-dihexadecanoyl-sn-glycerol 3-phosphate [cytosol] → ADP [cytosol] + H+ [cytosol] + Phosphate [cytosol] + 1,2-dihexadecanoyl-sn-glycerol 3-phosphate [periplasm]
   Genes: WP_085027755.1 or WP_085030716.1

68. Phosphatidate transport via ABC system (n-C16:1, periplasm)
   ATP [cytosol] + H2O [cytosol] + 1,2-dihexadec-9-enoyl-sn-glycerol 3-phosphate [cytosol] → ADP [cytosol] + H+ [cytosol] + Phosphate [cytosol] + 1,2-dihexadec-9-enoyl-sn-glycerol 3-phosphate [periplasm]
   Genes: WP_085027755.1 or WP_085030716.1

69. Phosphatidate transport via ABC system (n-C18:1, periplasm)
   ATP [cytosol] + H2O [cytosol] + 1,2-dioctadec-11-enoyl-sn-glycerol 3-phosphate [cytosol] → ADP [cytosol] + H+ [cytosol] + Phosphate [cytosol] + 1,2-dioctadec-11-enoyl-sn-glycerol 3-phosphate [periplasm]
   Genes: WP_085027755.1 or WP_085030716.1

70. Phosphatidylethanolamine transport via ABC system (n-C12:0, periplasm)
   ATP [cytosol] + H2O [cytosol] + Phosphatidylethanolamine (didodecanoyl, n-C12:0) [cytosol] → ADP [cytosol] + H+ [cytosol] + Phosphate [cytosol] + Phosphatidylethanolamine (didodecanoyl, n-C12:0) [periplasm]
   Genes: WP_085027755.1 or WP_085030639.1 or WP_085030716.1

71. Phosphatidylethanolamine transport via ABC system (n-C14:0, periplasm)
   ATP [cytosol] + H2O [cytosol] + Phosphatidylethanolamine (ditetradecanoyl, n-C14:0) [cytosol] → ADP [cytosol] + H+ [cytosol] + Phosphate [cytosol] + Phosphatidylethanolamine (ditetradecanoyl, n-C14:0) [periplasm]
   Genes: WP_085027755.1 or WP_085030716.1

72. Phosphatidylethanolamine transport via ABC system (n-C14:1, periplasm)
   ATP [cytosol] + H2O [cytosol] + Phosphatidylethanolamine (ditetradec-7-enoyl, n-C14:1) [cytosol] → ADP [cytosol] + H+ [cytosol] + Phosphate [cytosol] + Phosphatidylethanolamine (ditetradec-7-enoyl, n-C14:1) [periplasm]
   Genes: WP_085027755.1 or WP_085030716.1

73. Phosphatidylethanolamine transport via ABC system (n-C16:0, periplasm)
   ATP [cytosol] + H2O [cytosol] + Phosphatidylethanolamine (dihexadecanoyl, n-C16:0) [cytosol] → ADP [cytosol] + H+ [cytosol] + Phosphate [cytosol] + Phosphatidylethanolamine (dihexadecanoyl, n-C16:0) [periplasm]
   Genes: WP_085027755.1 or WP_085030639.1 or WP_085030716.1

74. Phosphatidylethanolamine transport via ABC system (n-C16:1, periplasm)
   ATP [cytosol] + H2O [cytosol] + Phosphatidylethanolamine (dihexadec-9enoyl, n-C16:1) [cytosol] → ADP [cytosol] + H+ [cytosol] + Phosphate [cytosol] + Phosphatidylethanolamine (dihexadec-9enoyl, n-C16:1) [periplasm]
   Genes: WP_085027755.1 or WP_085030639.1 or WP_085030716.1

75. Phosphatidylethanolamine transport via ABC system (n-C18:0, periplasm)
   ATP [cytosol] + H2O [cytosol] + Phosphatidylethanolamine (dioctadecanoyl, n-C18:0) [cytosol] → ADP [cytosol] + H+ [cytosol] + Phosphate [cytosol] + Phosphatidylethanolamine (dioctadecanoyl, n-C18:0) [periplasm]
   Genes: WP_085027755.1 or WP_085030639.1 or WP_085030716.1

76. Phosphatidylethanolamine transport via ABC system (n-C18:1, periplasm)
   ATP [cytosol] + H2O [cytosol] + Phosphatidylethanolamine (dioctadec-11-enoyl, n-C18:1) [cytosol] → ADP [cytosol] + H+ [cytosol] + Phosphate [cytosol] + Phosphatidylethanolamine (dioctadec-11-enoyl, n-C18:1) [periplasm]
   Genes: WP_085027755.1 or WP_085030639.1 or WP_085030716.1

77. Phosphatidylglycerol transport via ABC system (n-C12:0, periplasm)
   ATP [cytosol] + H2O [cytosol] + Phosphatidylglycerol (didodecanoyl, n-C12:0) [cytosol] → ADP [cytosol] + H+ [cytosol] + Phosphate [cytosol] + Phosphatidylglycerol (didodecanoyl, n-C12:0) [periplasm]
   Genes: WP_085027755.1 or WP_085030716.1

78. Phosphatidylglycerol transport via ABC system (n-C14:0, periplasm)
   ATP [cytosol] + H2O [cytosol] + Phosphatidylglycerol (ditetradecanoyl, n-C14:0) [cytosol] → ADP [cytosol] + H+ [cytosol] + Phosphate [cytosol] + Phosphatidylglycerol (ditetradecanoyl, n-C14:0) [periplasm]
   Genes: WP_085027755.1 or WP_085030716.1

79. Phosphatidylglycerol transport via ABC system (n-C14:1, periplasm)
   ATP [cytosol] + H2O [cytosol] + Phosphatidylglycerol (ditetradec-7-enoyl, n-C14:1) [cytosol] → ADP [cytosol] + H+ [cytosol] + Phosphate [cytosol] + Phosphatidylglycerol (ditetradec-7-enoyl, n-C14:1) [periplasm]
   Genes: WP_085027755.1 or WP_085030716.1

80. Phosphatidylglycerol transport via ABC system (n-C16:0, periplasm)
   ATP [cytosol] + H2O [cytosol] + Phosphatidylglycerol (dihexadecanoyl, n-C16:0) [cytosol] → ADP [cytosol] + H+ [cytosol] + Phosphate [cytosol] + Phosphatidylglycerol (dihexadecanoyl, n-C16:0) [periplasm]
   Genes: WP_085027755.1 or WP_085030716.1

81. Phosphatidylglycerol transport via ABC system (n-C16:1, periplasm)
   ATP [cytosol] + H2O [cytosol] + Phosphatidylglycerol (dihexadec-9-enoyl, n-C16:1) [cytosol] → ADP [cytosol] + H+ [cytosol] + Phosphate [cytosol] + Phosphatidylglycerol (dihexadec-9-enoyl, n-C16:1) [periplasm]
   Genes: WP_085027755.1 or WP_085030716.1

82. Phosphatidylglycerol transport via ABC system (n-C18:0, periplasm)
   ATP [cytosol] + H2O [cytosol] + Phosphatidylglycerol (dioctadecanoyl, n-C18:0) [cytosol] → ADP [cytosol] + H+ [cytosol] + Phosphate [cytosol] + Phosphatidylglycerol (dioctadecanoyl, n-C18:0) [periplasm]
   Genes: WP_085027755.1 or WP_085030716.1

83. Phosphatidylglycerol transport via ABC system (n-C18:1, periplasm)
   ATP [cytosol] + H2O [cytosol] + Phosphatidylglycerol (dioctadec-11-enoyl, n-C18:1) [cytosol] → ADP [cytosol] + H+ [cytosol] + Phosphate [cytosol] + Phosphatidylglycerol (dioctadec-11-enoyl, n-C18:1) [periplasm]
   Genes: WP_085027755.1 or WP_085030716.1

84. Phosphatidylglycerophosphate transport via ABC system (n-C12:0, periplasm)
   ATP [cytosol] + H2O [cytosol] + Phosphatidylglycerophosphate (didodecanoyl, n-C12:0) [cytosol] → ADP [cytosol] + H+ [cytosol] + Phosphate [cytosol] + Phosphatidylglycerophosphate (didodecanoyl, n-C12:0) [periplasm]
   Genes: WP_085027755.1 or WP_085030639.1 or WP_085030716.1

85. Phosphatidylglycerophosphate transport via ABC system (n-C16:1, periplasm)
   ATP [cytosol] + H2O [cytosol] + Phosphatidylglycerophosphate (dihexadec-9-enoyl, n-C16:1) [cytosol] → ADP [cytosol] + H+ [cytosol] + Phosphate [cytosol] + Phosphatidylglycerophosphate (dihexadec-9-enoyl, n-C16:1) [periplasm]
   Genes: WP_085027755.1 or WP_085030639.1 or WP_085030716.1

86. Phosphatidylglycerophosphate transport via ABC system (n-C18:0, periplasm)
   ATP [cytosol] + H2O [cytosol] + Phosphatidylglycerophosphate (dioctadecanoyl, n-C18:0) [cytosol] → ADP [cytosol] + H+ [cytosol] + Phosphate [cytosol] + Phosphatidylglycerophosphate (dioctadecanoyl, n-C18:0) [periplasm]
   Genes: WP_085027755.1 or WP_085030639.1 or WP_085030716.1

87. Phosphatidylglycerophosphate transport via ABC system (n-C18:1, periplasm)
   ATP [cytosol] + H2O [cytosol] + Phosphatidylglycerophosphate (dioctadec-11-enoyl, n-C18:1) [cytosol] → ADP [cytosol] + H+ [cytosol] + Phosphate [cytosol] + Phosphatidylglycerophosphate (dioctadec-11-enoyl, n-C18:1) [periplasm]
   Genes: WP_085027755.1 or WP_085030639.1 or WP_085030716.1

88. Protoheme transport via ABC system (periplasm), EC 3.6.3.41
   ATP [cytosol] + H2O [cytosol] + Protoheme [cytosol] → ADP [cytosol] + H+ [cytosol] + Phosphate [cytosol] + Protoheme [periplasm]
   Genes: WP_085029425.1 and WP_085029426.1 and WP_085029431.1

89. Pantothenate sodium symporter (periplasm)
   Sodium [periplasm] + (R)-Pantothenate [periplasm] → Sodium [cytosol] + (R)-Pantothenate [cytosol]
   Genes: WP_085028629.1

90. Propanal transport via channel (periplasm)
   Propanal [cytosol] ⇌ Propanal [periplasm]

91. H+/Propionate symporter (periplasm)
   H+ [periplasm] + Propionate (n-C3:0) [periplasm] → H+ [cytosol] + Propionate (n-C3:0) [cytosol]
   Genes: WP_085028412.1

92. Na+/Propionate symporter (periplasm)
   Sodium [periplasm] + Propionate (n-C3:0) [periplasm] → Sodium [cytosol] + Propionate (n-C3:0) [cytosol]
   Genes: WP_085028412.1 or WP_085031033.1

93. 3-phenylpropionate transport via proton symport, reversible (periplasm)
   H+ [periplasm] + Phenylpropanoate [periplasm] ⇌ H+ [cytosol] + Phenylpropanoate [cytosol]
   Genes: WP_085027420.1

94. L-proline reversible transport via proton symport (periplasm)
   H+ [periplasm] + L-Proline [periplasm] ⇌ H+ [cytosol] + L-Proline [cytosol]
   Genes: WP_085029096.1

95. Na+/Proline-L symporter (periplasm)
   Sodium [periplasm] + L-Proline [periplasm] → Sodium [cytosol] + L-Proline [cytosol]
   Genes: WP_085031033.1

96. Putrescine transport via ABC system (periplasm), EC 3.6.3.31
   ATP [cytosol] + H2O [cytosol] + Putrescine [periplasm] → ADP [cytosol] + H+ [cytosol] + Phosphate [cytosol] + Putrescine [cytosol]
   Genes: WP_085031336.1

97. Putrescine transport in via proton symport
   H+ [periplasm] + Putrescine [periplasm] → H+ [cytosol] + Putrescine [cytosol]
   Genes: WP_085027424.1

98. Pyruvate transport via sodium symport
   Sodium [periplasm] + Pyruvate [periplasm] → Sodium [cytosol] + Pyruvate [cytosol]
   Genes: WP_085028412.1

99. D-ribose transport via ABC system (periplasm), EC 3.6.3.17
   ATP [cytosol] + H2O [cytosol] + D-Ribose [periplasm] → ADP [cytosol] + H+ [cytosol] + Phosphate [cytosol] + D-Ribose [cytosol]
   Genes: WP_085029914.1

100. Spermidine transport out via proton antiport (periplasm)
   Spermidine [cytosol] + H+ [periplasm] → H+ [cytosol] + Spermidine [periplasm]
   Genes: WP_085030392.1 and WP_085030795.1

101. Sucrose transport via PEP:Pyr  (periplasm)
   Phosphoenolpyruvate [cytosol] + Sucrose [periplasm] → Pyruvate [cytosol] + Sucrose 6-phosphate [cytosol]
   Genes: WP_085028451.1

102. Taurine transport via ABC system (periplasm), EC 3.6.3.36
   ATP [cytosol] + H2O [cytosol] + Taurine [periplasm] → ADP [cytosol] + H+ [cytosol] + Phosphate [cytosol] + Taurine [cytosol]
   Genes: WP_085030741.1 and WP_085030742.1 and WP_085030743.1

103. Thymidine transport in via proton symport (periplasm)
   H+ [periplasm] + Thymidine [periplasm] ⇌ H+ [cytosol] + Thymidine [cytosol]
   Genes: WP_085030652.1

104. Toluene transport via diffusion
   Toluene [periplasm] ⇌ Toluene [cytosol]

105. L-tyrosine reversible transport via proton symport (periplasm)
   H+ [periplasm] + L-Tyrosine [periplasm] ⇌ H+ [cytosol] + L-Tyrosine [cytosol]
   Genes: WP_085027231.1 or WP_085027979.1 or WP_085029096.1

106. UHBZ1t LPAREN pp RPAREN
   H+ [periplasm] + 4-Hydroxybenzoate [periplasm] ⇌ 4-Hydroxybenzoate [cytosol] + H+ [cytosol]

107. Uridine transport in via proton symport (periplasm)
   H+ [periplasm] + Uridine [periplasm] ⇌ H+ [cytosol] + Uridine [cytosol]
   Genes: WP_085030652.1

108. L-valine reversible transport via proton symport (periplasm)
   H+ [periplasm] + L-Valine [periplasm] ⇌ H+ [cytosol] + L-Valine [cytosol]

109. L-arabinose transport via proton symport (periplasm)
   L-Arabinose [periplasm] + H+ [periplasm] ⇌ L-Arabinose [cytosol] + H+ [cytosol]

110. L-arabinose transport via proton antiport (periplasm)
   L-Arabinose [cytosol] + H+ [periplasm] → H+ [cytosol] + L-Arabinose [periplasm]
   Genes: WP_085027106.1

111. L-cysteine uptake via ABC system (periplasm), EC 3.6.3.21
   ATP [cytosol] + H2O [cytosol] + L-Cysteine [periplasm] → ADP [cytosol] + L-Cysteine [cytosol] + H+ [cytosol] + Phosphate [cytosol]
   Genes: WP_085029381.1 and WP_085029769.1 and WP_085030830.1

112. L-cysteine export via facilitated transport
   L-Cysteine [cytosol] → L-Cysteine [periplasm]
   Genes: WP_085027575.1

113. Lactose transport via proton aniport (periplasm)
   Lactose [cytosol] + H+ [periplasm] → H+ [cytosol] + Lactose [periplasm]
   Genes: WP_085027106.1

114. Lactose transport via proton symport (periplasm)
   H+ [periplasm] + Lactose [periplasm] ⇌ H+ [cytosol] + Lactose [cytosol]
   Genes: WP_085029232.1

115. Melibiose transport in via symport (periplasm)
   H+ [periplasm] + Melibiose [periplasm] → H+ [cytosol] + Melibiose [cytosol]
   Genes: WP_085031755.1

116. Melibiose transport in via antiport (periplasm)
   Melibiose [cytosol] + H+ [periplasm] → H+ [cytosol] + Melibiose [periplasm]
   Genes: WP_085027106.1

Subsystem: Transport, Inner Membrane